Organism: Clostridium tetani E88 Massachusetts, genome GCF_000007625.1 (Clostridia); 6 of 10 orthologous groups of one pathway present.

- AceF, Pyruvate/2-oxoglutarate dehydrogenase complex, dihydrolipoamide acyltransferase (E2) component (COG0508; EC 2.3.1.12): CTC_RS10500 (WP_035124555.1, 562 aa)
- PorA, Pyruvate:ferredoxin oxidoreductase or related 2-oxoacid:ferredoxin oxidoreductase, alpha subunit (COG0674; EC 1.2.7.1): CTC_RS05910 (WP_011099395.1, 1175 aa), CTC_RS09020 (WP_035110378.1, 1173 aa), CTC_RS12975 (WP_011100647.1, 396 aa)
- PorB, Pyruvate:ferredoxin oxidoreductase or related 2-oxoacid:ferredoxin oxidoreductase, beta subunit (COG1013; EC 1.2.7.1): CTC_RS05910 (WP_011099395.1, 1175 aa), CTC_RS09020 (WP_035110378.1, 1173 aa), CTC_RS12970 (WP_011100646.1, 316 aa)
- PorG, Pyruvate:ferredoxin oxidoreductase or related 2-oxoacid:ferredoxin oxidoreductase, gamma subunit (COG1014; EC 1.2.7.1): CTC_RS05910 (WP_011099395.1, 1175 aa), CTC_RS09020 (WP_035110378.1, 1173 aa), CTC_RS12985 (WP_011100649.1, 194 aa)
- PorD, Pyruvate:ferredoxin oxidoreductase or related 2-oxoacid:ferredoxin oxidoreductase, delta subunit (COG1144; EC 1.2.7.1): CTC_RS04065 (WP_011099078.1, 411 aa), CTC_RS05910 (WP_011099395.1, 1175 aa), CTC_RS09020 (WP_035110378.1, 1173 aa), CTC_RS12425 (WP_011100545.1, 494 aa), CTC_RS12980 (WP_011100648.1, 101 aa)
- PflD, Pyruvate-formate lyase (COG1882; EC 2.3.1.54): CTC_RS04715 (WP_011099190.1, 803 aa), CTC_RS07515 (WP_011099667.1, 846 aa)
Not found in this genome: AcoB (COG0022), AcoA (COG1071), AceE (COG2609), PDC1 (COG3961)

Pathway or system: Pyruvate oxidation.
